AGORA2 Stomatobaculum longum ACC2: Pentose phosphate pathway
Organism: Stomatobaculum longum ACC2
10 reactions and 13 genes.

- 2-Dehydro-3-deoxy-D-gluconate 6-phosphate ⇌ Glyceraldehyde 3-phosphate + Pyruvate in the cytosol. 2-dehydro-3-deoxy-D-gluconate-6-phosphate (EC 4.1.2.14), encoded by (HMPREF9623_RS00895 or eda) and (eda or HMPREF9623_RS00895).
- Glyceraldehyde 3-phosphate + Sedoheptulose 7-phosphate ⇌ D-Erythrose 4-phosphate + D-Fructose 6-phosphate in the cytosol. Transaldolase (EC 2.2.1.2), no gene assigned.
- Sedoheptulose 1,7-bisphosphate ⇌ Dihydroxyacetone phosphate + D-Erythrose 4-phosphate in the cytosol. Sedoheptulose 1,7-bisphosphate D-glyceraldehyde-3-phosphate-lyase (EC 4.1.2.13), encoded by fba.
- D-Erythrose 4-phosphate + D-xylulose 5-phosphate(2-) ⇌ D-Fructose 6-phosphate + Glyceraldehyde 3-phosphate in the cytosol. Transketolase (EC 2.2.1.1), encoded by HMPREF9623_RS00205 or HMPREF9623_RS00200.
- alpha-D-Ribose 5-phosphate + D-xylulose 5-phosphate(2-) ⇌ Glyceraldehyde 3-phosphate + Sedoheptulose 7-phosphate in the cytosol. Transketolase (EC 2.2.1.1), encoded by HMPREF9623_RS00205 or HMPREF9623_RS00200.
- ATP + Sedoheptulose 7-phosphate → ADP + H+ + Sedoheptulose 1,7-bisphosphate in the cytosol. ATPSedoheptulose 7-phosphate 1-phosphotransferase (EC 2.7.1.11), encoded by HMPREF9623_RS09325 or pfkA or HMPREF9623_RS10560.
- 6-phospho-D-glucono-1,5-lactone + H2O → 6-Phospho-D-gluconate + H+ in the cytosol. 6-Phosphogluconolactonase (EC 3.1.1.31), encoded by HMPREF9623_RS06610.
- ATP + alpha-D-Ribose 5-phosphate ⇌ AMP + H+ + 5-Phospho-alpha-D-ribose 1-diphosphate in the cytosol. Phosphoribosylpyrophosphate Synthetase (EC 2.7.6.1), encoded by HMPREF9623_RS00560 or HMPREF9623_RS05290.
- alpha-D-Ribose 5-phosphate ⇌ D-ribulose 5-phosphate(2-) in the cytosol. Ribose-5-Phosphate Isomerase (EC 5.3.1.6), encoded by rpiB.
- D-ribulose 5-phosphate(2-) ⇌ D-xylulose 5-phosphate(2-) in the cytosol. Ribulose 5-Phosphate 3-Epimerase (EC 5.1.3.1), encoded by rpe.

Genes: HMPREF9623_RS00895, eda, fba, HMPREF9623_RS09325, pfkA, HMPREF9623_RS10560, HMPREF9623_RS06610, HMPREF9623_RS00560, HMPREF9623_RS05290, rpe, rpiB, HMPREF9623_RS00205, HMPREF9623_RS00200